Organism: Epicoccum nigrum. Proteins placed by automatic annotation (unreviewed entries).

Sub-pathway: L-arginine from L-ornithine and carbamoyl phosphate
Step 3 of 3: argininosuccinate lyase (EC 4.3.2.1). Genes: B5807_04803 (A0A1Y2M260)
  2-(N(omega)-L-arginino)succinate = fumarate + L-arginine [RHEA:24020]

Sub-pathway: N(2)-acetyl-L-ornithine from L-glutamate
Step 1 of 4: amino-acid N-acetyltransferase (EC 2.3.1.1). Genes: B5807_07363 (A0A1Y2LX21)
  L-glutamate + acetyl-CoA = N-acetyl-L-glutamate + CoA + H(+) [RHEA:24292]
Step 1 of 4: amino-acid N-acetyltransferase (EC 2.3.1.1); glutamate N-acetyltransferase (EC 2.3.1.35). Genes: B5807_10432 (A0A1Y2LN33)
  L-glutamate + acetyl-CoA = N-acetyl-L-glutamate + CoA + H(+) [RHEA:24292]
  N(2)-acetyl-L-ornithine + L-glutamate = N-acetyl-L-glutamate + L-ornithine [RHEA:15349]
Step 2 of 4: acetylglutamate kinase (EC 2.7.2.8). Genes: B5807_04991 (A0A1Y2M563)
  N-acetyl-L-glutamate + ATP = N-acetyl-L-glutamyl 5-phosphate + ADP [RHEA:14629]

Not placed at a step:
Other members. Genes: B5807_10068 (A0A1Y2LTV6), B5807_10067 (A0A1Y2LVW8), B5807_04968 (A0A1Y2M2Z8)

Pathway: L-arginine biosynthesis (amino-acid biosynthesis) in Epicoccum nigrum.
